AGORA2 Anaerococcus hydrogenalis ACS 025 V Sch4: Nucleotide salvage pathway
Organism: Anaerococcus hydrogenalis ACS 025 V Sch4
4 reactions and 7 genes.

- Adenine + 5-Phospho-alpha-D-ribose 1-diphosphate → AMP + Diphosphate in the cytosol. Adenine Phosphoribosyltransferase (EC 2.4.2.7, 2.4.2.8), encoded by HMPREF9246_RS08605 or WP_004817393.1 or HMPREF9246_RS04965 or WP_004818466.1. Rhea 16612; KEGG R00190; MetaNetX MNXR95482.
- Guanine + 5-Phospho-alpha-D-ribose 1-diphosphate → GMP + Diphosphate in the cytosol. Guanine Phosphoribosyltransferase (EC 2.4.2.22, 2.4.2.7, 2.4.2.8), encoded by HMPREF9246_RS09185. Rhea 25427; KEGG R01229; MetaNetX MNXR100409.
- Hypoxanthine + 5-Phospho-alpha-D-ribose 1-diphosphate → IMP + Diphosphate in the cytosol. Hypoxanthine Phosphoribosyltransferase (Hypoxanthine) (EC 2.4.2.8), encoded by HMPREF9246_RS09185. Rhea 17976; KEGG R01132; MetaNetX MNXR100752.
- 5-Phospho-alpha-D-ribose 1-diphosphate + uracil → Diphosphate + UMP in the cytosol. uracil phosphoribosyltransferase (EC 2.4.2.9), encoded by (HMPREF9246_RS05020 or upp [WP_004815198.1]) and unknown gene. KEGG R00966; MetaNetX MNXR105142.